One subsystem of EMBL GEMs Thermosediminibacter oceani DSM 16646, a genome-scale metabolic model of Thermosediminibacter oceani DSM 16646: 18 reactions and 11 genes.
The model file names no subsystems; reactions are grouped by the subsystem or pathway that their identifiers have in BiGG, VMH, KEGG or MetaCyc, so a group may be only a fragment of its pathway.

- Acetyl-CoA + L-Homoserine <=> CoA + O Acetyl L homoserine in the cytosol. Homoserine O trans acetylase (EC 2.3.1.31), encoded by WP_013276545.1 or WP_013276546.1.
- Hydrogen sulfide + O Acetyl L homoserine => Acetate + H+ + L-Homocysteine in the cytosol. O acetylhomoserine  thiol  lyase (EC 2.5.1.49), encoded by WP_013275528.1 or WP_013276546.1.
- S-Adenosyl-L-homocysteine + H2O <=> Adenosine + L-Homocysteine in the cytosol. Adenosylhomocysteinase (EC 3.3.1.1), no gene assigned.
- L-Homocysteine + L-Serine => L-Cystathionine + H2O in the cytosol. Cystathionine beta synthase (EC 4.2.1.22), encoded by WP_013275527.1.
- L-Cystathionine + H2O => 2-Oxobutanoate + L-Cysteine + Ammonium in the cytosol. Cystathionine g lyase (EC 4.4.1.1), encoded by WP_013275528.1.
- L-Cysteine + O Acetyl L homoserine => Acetate + L-Cystathionine + H+ in the cytosol. Metb1 (EC 2.5.1.48), encoded by WP_013275528.1.
- L-Cysteine + O-Succinyl-L-homoserine => L-Cystathionine + H+ + Succinate in the cytosol. O-succinylhomoserine lyase (L-cysteine) (EC 2.5.1.48), encoded by WP_013275528.1 or WP_013276546.1.
- 5-Methyltetrahydrofolate + L-Homocysteine => H+ + L-Methionine + 5,6,7,8-Tetrahydrofolate in the cytosol. Methionine synthase (EC 2.1.1.13), encoded by WP_013275600.1 or WP_013275879.1.
- ATP + H2O + L-Methionine => S-Adenosyl-L-methionine + Phosphate + Diphosphate in the cytosol. Methionine adenosyltransferase (EC 2.5.1.6), encoded by WP_013275198.1.
- S-Adenosyl-L-methionine + Cytosine <=> S-Adenosyl-L-homocysteine + H+ + 5-Methylcytosine in the cytosol. Cytosine 5 methyltransferase (EC 2.1.1.37), no gene assigned.
- S-Adenosyl-L-homocysteine + H2O => Adenine + S-Ribosyl-L-homocysteine in the cytosol. S-adenosylhomocysteine nucleosidase (EC 3.2.2.9), encoded by WP_013275813.1 or WP_013276416.1.
- S-Ribosyl-L-homocysteine => 4,5-dihydroxy-2,3-pentanedione + L-Homocysteine in the cytosol. S-ribosylhomocysteine cleavage enzyme (EC 4.4.1.21), encoded by WP_013276519.1.
- 4,5-dihydroxy-2,3-pentanedione => (2R,4S)-2-methyl-2,4-dihydroxydihydrofuran-3-one in the cytosol. 4,5-dihydroxy-2,3-pentanedione cyclization (spontaneous), spontaneous (no gene).
- H2O + (2R,4S)-2-methyl-2,4-dihydroxydihydrofuran-3-one => (2R,4S)-2-methyl-2,3,3,4-tetrahydroxytetrahydrofuran in the cytosol. (2R,4S)-2-methyl-2,3,3,4-tetrahydroxytetrahydrofuran synthesis (spontaneous), spontaneous (no gene).
- H2O + L-Methionine => 2-Oxobutanoate + Ammonium + Methanethiol in the cytosol. Methionine g lyase (EC 4.4.1.11), encoded by WP_013276329.1.
- L-Homoserine + Succinyl-CoA => CoA + O-Succinyl-L-homoserine in the cytosol. Homoserine O-succinyltransferase (EC 2.3.1.46), no gene assigned.
- Hydrogen sulfide + O-Succinyl-L-homoserine => H+ + L-Homocysteine + Succinate in the cytosol. O-succinylhomoserine lyase (H2S) (EC 2.5.1.48), encoded by WP_013275528.1 or WP_013276546.1.
- H2O + O-Succinyl-L-homoserine => 2-Oxobutanoate + H+ + Ammonium + Succinate in the cytosol. O succinylhomoserine lyase  elimination   reversible (EC 4.2.99.9), encoded by WP_013275528.1.

Subsystem: Methionine Metabolism